# Vitamin B6 metabolism - Python bivittatus (Burmese python)
KEGG pathway pbi00750
Organism: Python bivittatus (Burmese python) (Eukaryotes > Animals > Reptiles > Squamata)
Projected from a reference pathway through KEGG orthologs, so not all of it need apply to this organism.
Class: Metabolism > Metabolism of cofactors and vitamins

[Reactions]
* 2-Oxo-3-hydroxy-4-phosphobutanoate <=> O-Phospho-4-hydroxy-L-threonine. O-Phospho-4-hydroxy-L-threonine + 2-Oxoglutarate <=> 2-Oxo-3-hydroxy-4-phosphobutanoate + L-Glutamate (R05085, EC 2.6.1.52). Catalysed by phosphoserine aminotransferase: PSAT1 (103053711).
* Pyridoxine phosphate => Pyridoxal phosphate. Pyridoxine phosphate + Oxygen <=> Hydrogen peroxide + Pyridoxal phosphate (R00278, EC 1.4.3.5). Catalysed by pyridoxamine 5'-phosphate oxidase: PNPO (103067125).
* Pyridoxal => Pyridoxal phosphate. ATP + Pyridoxal <=> ADP + Pyridoxal phosphate (R00174, EC 2.7.1.35). Catalysed by pyridoxine kinase: PDXK (103048993).
* Pyridoxal phosphate => Pyridoxal. Pyridoxal phosphate + H2O <=> Pyridoxal + Orthophosphate (R00173, EC 3.1.3.74). Catalysed by pyridoxal phosphate phosphatase PHOSPHO2: PHOSPHO2 (103059635).
* Pyridoxal => 4-Pyridoxate. Pyridoxal + Oxygen + H2O <=> 4-Pyridoxate + Hydrogen peroxide (R01709, EC 1.2.3.1). Catalysed by aldehyde oxidase: AOX1 (103048615).
* Pyridoxine <=> Pyridoxal. Pyridoxine + Oxygen <=> Pyridoxal + Hydrogen peroxide (R01711, EC 1.4.3.5). Catalysed by pyridoxamine 5'-phosphate oxidase: PNPO.
* Pyridoxine => Pyridoxine phosphate. ATP + Pyridoxine <=> ADP + Pyridoxine phosphate (R01909, EC 2.7.1.35). Catalysed by pyridoxine kinase: PDXK.
* Pyridoxine phosphate => Pyridoxine. Pyridoxine + Orthophosphate <=> Pyridoxine phosphate + H2O (R01911, EC 3.1.3.74). Catalysed by pyridoxal phosphate phosphatase PHOSPHO2: PHOSPHO2.
* Pyridoxamine phosphate => Pyridoxal phosphate. Pyridoxamine phosphate + H2O + Oxygen <=> Pyridoxal phosphate + Ammonia + Hydrogen peroxide (R00277, EC 1.4.3.5). Catalysed by pyridoxamine 5'-phosphate oxidase: PNPO.
* Pyridoxamine <=> Pyridoxal. Pyridoxamine + H2O + Oxygen <=> Pyridoxal + Ammonia + Hydrogen peroxide (R01710, EC 1.4.3.5). Catalysed by pyridoxamine 5'-phosphate oxidase: PNPO.
* Pyridoxamine => Pyridoxamine phosphate. ATP + Pyridoxamine <=> ADP + Pyridoxamine phosphate (R02493, EC 2.7.1.35). Catalysed by pyridoxine kinase: PDXK.
* Pyridoxamine phosphate => Pyridoxamine. Pyridoxamine + Orthophosphate <=> Pyridoxamine phosphate + H2O (R02494, EC 3.1.3.74). Catalysed by pyridoxal phosphate phosphatase PHOSPHO2: PHOSPHO2.
